Protein modification > phosphorylation > protein kinase (SCY1)
Tarenaya hassleriana, MapMan bin assignment (PLAZA 5.0)

Identifier: 18.4.15
Parent bin: Protein modification > phosphorylation

Genes assigned to this bin (2):
- THA.LOC104800081
- THA.LOC104809755
